Organism: Silvibacterium bohemicum. Proteins placed by automatic annotation (unreviewed entries).

Sub-pathway: sulfite from sulfate
Step 1 of 3: sulfate adenylyltransferase (EC 2.7.7.4). Genes: cysN (HNQ77_003586, A0A841JYB6)
  sulfate + ATP + H(+) = adenosine 5'-phosphosulfate + diphosphate [RHEA:18133]
Step 2 of 3: adenylyl-sulfate kinase (EC 2.7.1.25). Genes: cysC (HNQ77_005247, A0A841K0G2)
  adenosine 5'-phosphosulfate + ATP = 3'-phosphoadenylyl sulfate + ADP + H(+) [RHEA:24152]

Pathway: hydrogen sulfide biosynthesis (sulfur metabolism) in Silvibacterium bohemicum.
